Organism: Ureibacillus massiliensis 4400831 = CIP 108448 = CCUG 49529. Proteins placed by automatic annotation (unreviewed entries).

Sub-pathway: D-glyceraldehyde 3-phosphate and acetaldehyde from 2-deoxy-alpha-D-ribose 1-phosphate
Step 2 of 2: deoxyribose-phosphate aldolase (EC 4.1.2.4). Genes: deoC (CD30_10090, A0A0A3J177)
  2-deoxy-D-ribose 5-phosphate = D-glyceraldehyde 3-phosphate + acetaldehyde [RHEA:12821]

Pathway: 2-deoxy-D-ribose 1-phosphate degradation (carbohydrate degradation) in Ureibacillus massiliensis 4400831 = CIP 108448 = CCUG 49529.
